EMBL GEMs Acetobacter persici TMW2 1084: Murein Recycling
Organism: Acetobacter persici TMW2 1084
13 reactions and 10 genes.
The model file names no subsystems; reactions are grouped by the subsystem or pathway that their identifiers have in BiGG, VMH, KEGG or MetaCyc, so a group may be only a fragment of its pathway.

1. Murein D,D-endopeptidase (murein4px4px4p) (periplasm)
   H2O + Three disacharide linked murein units (tetrapeptide crosslinked tetrapeptide (A2pm->D-ala) & tetrapeptide corsslinked tetrapeptide (A2pm->D-ala)) (middle of chain) -> Three disacharide linked murein units (tetrapeptide crosslinked tetrapeptide (A2pm->D-ala), one uncrosslinked tetrapaptide) (middle of chain)  (periplasm)

2. Murein lytic transglycosylase (murein4px4p4p) (periplasm)
   Three disacharide linked murein units (tetrapeptide crosslinked tetrapeptide (A2pm->D-ala), one uncrosslinked tetrapaptide) (middle of chain) -> N-Acetyl-D-glucosamine(anhydrous)N-Acetylmuramyl-tetrapeptide + Two disacharide linked murein units, tetrapeptide corsslinked tetrapeptide (A2pm->D-ala) (middle of chain)  (periplasm)
   Genes: WP_077929777.1 or WP_077929942.1 or JK199_RS02135 or WP_077931004.1 or WP_099050408.1

3. N-Acetyl-D-glucosamine(anhydrous)N-Acetylmuramyl-tetrapeptide amidase (periplasm)
   N-Acetyl-D-glucosamine(anhydrous)N-Acetylmuramyl-tetrapeptide + H2O -> L-alanine-D-glutamate-meso-2,6-diaminoheptanedioate-D-alanine + N-Acetyl-D-glucosamine(anhydrous)N-Acetylmuramic acid  (periplasm)
   Genes: WP_099050433.1

4. Tetrapeptide L,D-carboxypeptidase (periplasm)
   L-alanine-D-glutamate-meso-2,6-diaminoheptanedioate-D-alanine + H2O -> L-alanine-D-glutamate-meso-2,6-diaminoheptanedioate + D-Alanine  (periplasm)

5. GlcNAc-anhMurNAc transport in via proton symport (periplasm)
   N-Acetyl-D-glucosamine(anhydrous)N-Acetylmuramic acid [periplasm] + H+ [periplasm] -> N-Acetyl-D-glucosamine(anhydrous)N-Acetylmuramic acid [cytosol] + H+ [cytosol]

6. N-Acetyl-D-glucosamine(anhydrous)N-Acetylmuramyl beta -1,4-N-acetylglucosaminidase
   N-Acetyl-D-glucosamine(anhydrous)N-Acetylmuramic acid + H2O -> N-Acetyl-D-glucosamine + 1,6-anhydrous-N-Acetylmuramate  (cytosol)

7. N-acetylglucosamine kinase, EC 2.7.1.59
   N-Acetyl-D-glucosamine + ATP -> N-Acetyl-D-glucosamine 6-phosphate + ADP + H+  (cytosol)
   Genes: JK199_RS09980

8. 1,6-anhydrous-N-Acetylmuramate kinase
   1,6-anhydrous-N-Acetylmuramate + ATP + H2O -> N-acetylmuramate 6-phosphate + ADP + H+  (cytosol)
   Genes: WP_077930391.1

9. Murein D,D-endopeptidase (murein4px4p) (periplasm)
   H2O + Two disacharide linked murein units, tetrapeptide corsslinked tetrapeptide (A2pm->D-ala) (middle of chain) -> Two linked disacharide tetrapeptide murein units (uncrosslinked, middle of chain)  (periplasm)

10. Murein lytic transglycosylase (murein4p4p) (periplasm)
   Two linked disacharide tetrapeptide murein units (uncrosslinked, middle of chain) -> 2 N-Acetyl-D-glucosamine(anhydrous)N-Acetylmuramyl-tetrapeptide  (periplasm)
   Genes: WP_077929777.1 or WP_077929942.1 or JK199_RS02135 or WP_077931004.1 or WP_099050408.1

11. Murein L,D-endopeptidase (murein5px3p) (periplasm)
   H2O + Two disacharide linked murein units, pentapeptide corsslinked tripeptide (A2pm->A2pm) (middle of chain) -> Two linked disacharide pentapeptide and tripeptide murein units (uncrosslinked, middle of chain)  (periplasm)
   Genes: WP_077931432.1 or WP_077931707.1

12. Murein lytic transglycosylase (murein3p3p) (periplasm)
   Two linked disacharide tripeptide murein units (uncrosslinked, middle of chain) -> 2 N-Acetyl-D-glucosamine(anhydrous)N-Acetylmuramyl-tripeptide  (periplasm)
   Genes: WP_077929777.1 or WP_077929942.1 or JK199_RS02135 or WP_077931004.1 or WP_099050408.1

13. N-Acetyl-D-glucosamine(anhydrous)N-Acetylmuramyl-tripeptide amidase (periplasm)
   N-Acetyl-D-glucosamine(anhydrous)N-Acetylmuramyl-tripeptide + H2O -> L-alanine-D-glutamate-meso-2,6-diaminoheptanedioate + N-Acetyl-D-glucosamine(anhydrous)N-Acetylmuramic acid  (periplasm)
   Genes: WP_099050433.1